Organism: Cucumis sativus L.
Source: MapMan bin assignment (PLAZA 5.0)

Genes assigned to this bin (16):
CsaV3_1G042460, CsaV3_1G045440, CsaV3_2G006630, CsaV3_2G013040, CsaV3_2G017290, CsaV3_3G010700, CsaV3_3G015740, CsaV3_3G023270, CsaV3_4G000650, CsaV3_5G015230, CsaV3_5G015240, CsaV3_5G015270, CsaV3_6G017190, CsaV3_6G017390, CsaV3_6G041870, CsaV3_UNG233300

MapMan bin: Phytohormone action > signalling peptides > CRP (cysteine-rich-peptide) category > RALF/RALFL-peptide activity > RALF/RALFL-precursor polypeptide
Identifier: 11.10.2.4.1
Parent bin: Phytohormone action > signalling peptides > CRP (cysteine-rich-peptide) category > RALF/RALFL-peptide activity
